# Cytoskeleton organisation > microtubular network > Kinesin microtubule-based motor protein activities

Organism: Arabidopsis thaliana
Source: MapMan bin assignment (PLAZA 5.0)

Cytoskeleton organisation > microtubular network > Kinesin microtubule-based motor protein activities > motor protein (Kinesin-1) (1):
- AT3G63480 (ATP binding microtubule motor family protein)

Cytoskeleton organisation > microtubular network > Kinesin microtubule-based motor protein activities > motor protein (Kinesin-12) (6):
AT3G20150, AT3G44050, KINESIN-12B, PAKRP1, POK1, POK2

Cytoskeleton organisation > microtubular network > Kinesin microtubule-based motor protein activities > motor protein (Kinesin-13) (2):
- AT3G16060 (ATP binding microtubule motor family protein)
- KINESIN-13A (P-loop containing nucleoside triphosphate hydrolases superfamily protein)

Cytoskeleton organisation > microtubular network > Kinesin microtubule-based motor protein activities > motor protein (Kinesin-14) (21):
KAC2, AT1G72250, AT1G63640, KAC1, AT5G27550, ATK4, KP1, AT3G10310, ZWI, ATK3, ATK5, ATK1, AT1G18410, AT1G55550, AT1G73860, AT1G09170, AT5G27950, ATK2, AT2G47500, AT2G22610, AT5G41310

Cytoskeleton organisation > microtubular network > Kinesin microtubule-based motor protein activities > motor protein (Kinesin-U) (3):
- ARK2 (armadillo repeat kinesin 2)
- ARK3 (armadillo repeat kinesin 3)
- MRH2 (Armadillo/beta-catenin repeat family protein / kinesin motor family protein)

Cytoskeleton organisation > microtubular network > Kinesin microtubule-based motor protein activities > motor protein (Kinesin-4) (3):
AT5G60930 FRA1 KICP-02

Cytoskeleton organisation > microtubular network > Kinesin microtubule-based motor protein activities > motor protein (Kinesin-5) (4):
AT2G37420, AT3G45850, AT2G28620, AT2G36200

Cytoskeleton organisation > microtubular network > Kinesin microtubule-based motor protein activities > motor protein (Kinesin-6) (1):
- AT1G20060 (ATP binding microtubule motor family protein)

Cytoskeleton organisation > microtubular network > Kinesin microtubule-based motor protein activities > motor protein (Kinesin-7) (15):
AT3G10180 HIK AT1G21730 AT5G06670 AT3G12020 AT4G24170 AT5G42490 AT3G51150 AT5G66310 AT2G21300 TES AT4G38950 ZCF125 AT4G39050 AT2G21380

Cytoskeleton organisation > microtubular network > Kinesin microtubule-based motor protein activities > motor protein (Kinesin-8) (2):
AT1G18550, AT3G49650

Cytoskeleton organisation > microtubular network > Kinesin microtubule-based motor protein activities > motor protein (Kinesin-10) (3):
AT4G14330, AT5G02370, AT5G23910

Identifier: 20.1.3
Parent bin: Cytoskeleton organisation > microtubular network
Child terms with annotated genes: Cytoskeleton organisation > microtubular network > Kinesin microtubule-based motor protein activities > motor protein (Kinesin-1) (1); Cytoskeleton organisation > microtubular network > Kinesin microtubule-based motor protein activities > motor protein (Kinesin-12) (6); Cytoskeleton organisation > microtubular network > Kinesin microtubule-based motor protein activities > motor protein (Kinesin-13) (2); Cytoskeleton organisation > microtubular network > Kinesin microtubule-based motor protein activities > motor protein (Kinesin-14) (21); Cytoskeleton organisation > microtubular network > Kinesin microtubule-based motor protein activities > motor protein (Kinesin-U) (3); Cytoskeleton organisation > microtubular network > Kinesin microtubule-based motor protein activities > motor protein (Kinesin-4) (3); Cytoskeleton organisation > microtubular network > Kinesin microtubule-based motor protein activities > motor protein (Kinesin-5) (4); Cytoskeleton organisation > microtubular network > Kinesin microtubule-based motor protein activities > motor protein (Kinesin-6) (1); Cytoskeleton organisation > microtubular network > Kinesin microtubule-based motor protein activities > motor protein (Kinesin-7) (15); Cytoskeleton organisation > microtubular network > Kinesin microtubule-based motor protein activities > motor protein (Kinesin-8) (2); Cytoskeleton organisation > microtubular network > Kinesin microtubule-based motor protein activities > motor protein (Kinesin-10) (3)
